One subsystem of EMBL GEMs Eubacterium aggregans SR12, a genome-scale metabolic model of Eubacterium aggregans SR12: 5 reactions and 4 genes.
The model file names no subsystems; reactions are grouped by the subsystem or pathway that their identifiers have in BiGG, VMH, KEGG or MetaCyc, so a group may be only a fragment of its pathway.

- L-Malate + NAD+ → CO2 + NADH + Pyruvate in the cytosol. Malic enzyme (NAD) (EC 1.1.1.39), encoded by WP_090304896.1.
- L-Malate + NADP+ → CO2 + NADPH + Pyruvate in the cytosol. Malic enzyme (NADP) (EC 1.1.1.40), encoded by WP_090304896.1.
- H2O + Diphosphate → H+ + 2 Phosphate in the cytosol. Inorganic diphosphatase (EC 3.6.1.1), encoded by WP_090306327.1 or WP_090308421.1.
- H2O + Inorganic triphosphate → H+ + Phosphate + Diphosphate in the cytosol. Inorganic triphosphatase (EC 3.6.1.25), encoded by WP_090306327.1.
- ATP + Oxaloacetate → ADP + CO2 + Phosphoenolpyruvate in the cytosol. Phosphoenolpyruvate carboxykinase (EC 4.1.1.49), encoded by WP_090304468.1.

Subsystem: Anaplerotic Reactions